Central Metabolism in Methylobacterium nodulans ORS 2060
Subsystem of EMBL GEMs Methylobacterium nodulans ORS 2060, a genome-scale metabolic model of Methylobacterium nodulans ORS 2060. It holds 4 reactions and 9 genes.
The model file names no subsystems; reactions are grouped by the subsystem or pathway that their identifiers have in BiGG, VMH, KEGG or MetaCyc, so a group may be only a fragment of its pathway.

1. Glycerol-3-phosphate dehydrogenase (FAD), EC 1.1.99.5
   FAD + Glycerol 3-phosphate → Dihydroxyacetone phosphate + FADH2  (cytosol)
   Genes: WP_012631210.1 or WP_015927937.1

2. Inositol 2-dehydrogenase, EC 1.1.1.18
   Myo-Inositol + NAD+ → H+ + NADH + 2-Inosose  (cytosol)
   Genes: WP_012631046.1 or WP_015932047.1

3. 3-oxoacid CoA-transferase (Succinyl-CoA: acetoacetate), EC 2.8.3.5
   Acetoacetate + Succinyl-CoA → Acetoacetyl-CoA + Succinate  (cytosol)
   Genes: WP_015932730.1 or WP_015932731.1 or (WP_012631243.1 and WP_015932731.1) or (WP_015928936.1 and WP_015932730.1) or (WP_015932730.1 and WP_015932731.1)

4. Pyruvate,phosphate dikinase., EC 2.7.9.1
   ATP + Phosphate + Pyruvate → AMP + H+ + Phosphoenolpyruvate + Diphosphate  (cytosol)
   Genes: WP_015929475.1

Genes: WP_012631210.1, WP_015927937.1, WP_012631046.1, WP_015932047.1, WP_015932730.1, WP_015932731.1, WP_012631243.1, WP_015928936.1, WP_015929475.1